Protoheme degradation in Nomascus leucogenys

Class: Porphyrin-containing compound metabolism. Proteins placed by automatic annotation (unreviewed entries).

Member: biliverdin reductase (EC 1.3.1.24). Genes: BLVRA (A0A2I3HFD5)
  (4Z,15Z)-bilirubin IXalpha + NADP(+) = biliverdin IXalpha + NADPH + H(+) [RHEA:15793]
  (4Z,15Z)-bilirubin IXalpha + NAD(+) = biliverdin IXalpha + NADH + H(+) [RHEA:15797]
Member: biliverdin reductase (EC 1.3.1.24). Genes: BLVRA (G1QSX6)
  (4Z,15Z)-bilirubin IXalpha + NAD(+) = biliverdin IXalpha + NADH + H(+) [RHEA:15797]
  (4Z,15Z)-bilirubin IXalpha + NADP(+) = biliverdin IXalpha + NADPH + H(+) [RHEA:15793]
